# Streptomycin biosynthesis - Mesoplasma florum W37
KEGG pathway mfw00521
Organism: Mesoplasma florum W37 (Prokaryotes > Bacteria > Mycoplasmatota > Mesoplasma)
Genes are placed on KEGG's reference pathway by orthology. The organism may not use every step.
Class: Metabolism > Biosynthesis of other secondary metabolites

Streptomycin is an aminocyclitol-aminoglycoside antibiotic produced by Streptomyces griseus. Streptomycin consists of aminocyclitol (streptidine), 6-deoxyhexose (streptose), and N-methyl-L-glucosamine moieties, which are formed by independent biosynthetic pathways. All of the moieties are derived from D-glucose. The streptidine moiety is synthesized via myo-inositol, which is then oxidized at C-1 and transaminated to give scyllo-inosamine. After phosphorylation, the compound is transamidinated by arginine. The same procedure is repeated at the C-3 position. The streptose moiety is made from D-glucose via a dTDP-glucose pathway. The exact biosynthetic route for the N-methyl-L-glucosamine moiety is unknown, though the biosynthetic gene cluster have been proposed.

## Reactions
* D-Glucose 1-phosphate <=> D-Glucose 6-phosphate (R08639, EC 5.4.2.2). Catalysed by phosphoglucomutase: mflW37_1250.
* D-Glucose => D-Glucose 6-phosphate. ATP + D-Glucose <=> ADP + D-Glucose 6-phosphate (R00299, EC 2.7.1.2). Catalysed by glucokinase: mflW37_5270.
